Pathway: Carbon fixation in photosynthetic organisms - Terrisporobacter mayombei
KEGG pathway tmy00710
Organism: Terrisporobacter mayombei (Prokaryotes > Bacteria > Clostridia > Terrisporobacter)
Projected from a reference pathway through KEGG orthologs, so not all of it need apply to this organism.
Class: Metabolism > Energy metabolism

[Reductive pentose phosphate cycle (Calvin cycle) (module M00165, partly present)]
Step 1: CO2 + D-Ribulose 1,5-bisphosphate => 3-Phospho-D-glycerate. Reaction R00024. No gene is listed for this step.
Step 2: 3-Phospho-D-glycerate => 3-Phospho-D-glyceroyl phosphate. ATP + 3-Phospho-D-glycerate <=> ADP + 3-Phospho-D-glyceroyl phosphate (R01512, EC 2.7.2.3). Catalysed by phosphoglycerate kinase: pgk (TEMA_33870).
Step 3: 3-Phospho-D-glyceroyl phosphate => D-Glyceraldehyde 3-phosphate. D-Glyceraldehyde 3-phosphate + Orthophosphate + NAD+ <=> 3-Phospho-D-glyceroyl phosphate + NADH + H+ (R01061, EC 1.2.1.12, 1.2.1.59). Catalysed by glyceraldehyde 3-phosphate dehydrogenase (phosphorylating): gap_2 (TEMA_33860); glyceraldehyde-3-phosphate dehydrogenase (NAD(P)+) (phosphorylating): gap_1 (TEMA_15400). Alternatively: D-Glyceraldehyde 3-phosphate + Orthophosphate + NADP+ <=> 3-Phospho-D-glyceroyl phosphate + NADPH + H+ (R01063, EC 1.2.1.59). Catalysed by glyceraldehyde-3-phosphate dehydrogenase (NAD(P)+) (phosphorylating): gap_1.
Step 4: D-Glyceraldehyde 3-phosphate <=> Glycerone phosphate (R01015, EC 5.3.1.1). Catalysed by triosephosphate isomerase (TIM): tpiA (TEMA_33880).
Step 5: D-Glyceraldehyde 3-phosphate + Glycerone phosphate => D-Fructose 1,6-bisphosphate. D-Fructose 1,6-bisphosphate <=> Glycerone phosphate + D-Glyceraldehyde 3-phosphate (R01068, EC 4.1.2.13). Catalysed by fructose-bisphosphate aldolase, class II: fba (TEMA_26760), ydjI (TEMA_36030).
Step 6: D-Fructose 1,6-bisphosphate => D-Fructose 6-phosphate. D-Fructose 1,6-bisphosphate + H2O <=> D-Fructose 6-phosphate + Orthophosphate (R00762, EC 3.1.3.11). Catalysed by fructose-1,6-bisphosphatase II: glpX (TEMA_31810); fructose-1,6-bisphosphatase III: fbp (TEMA_40550).
Step 7: D-Fructose 6-phosphate + D-Glyceraldehyde 3-phosphate <=> D-Erythrose 4-phosphate + D-Xylulose 5-phosphate (R01067, EC 2.2.1.1). Catalysed by transketolase: aptB_1 (TEMA_28720), aptA_1 (TEMA_28730), aptA_2 (TEMA_32060), aptB_2 (TEMA_32070), aptA_3 (TEMA_35710), aptB_3 (TEMA_35720).
Step 8: D-Erythrose 4-phosphate + Glycerone phosphate => Sedoheptulose 1,7-bisphosphate. Sedoheptulose 1,7-bisphosphate <=> Glycerone phosphate + D-Erythrose 4-phosphate (R01829, EC 4.1.2.13). Catalysed by fructose-bisphosphate aldolase, class II: fba, ydjI.
Step 9: From the product of step 7: D-Erythrose 4-phosphate + D-Fructose 6-phosphate => Sedoheptulose 7-phosphate + D-Glyceraldehyde 3-phosphate. Sedoheptulose 7-phosphate + D-Glyceraldehyde 3-phosphate <=> D-Erythrose 4-phosphate + D-Fructose 6-phosphate (R08575, EC 2.2.1.2). Catalysed by transaldolase: tal_1 (TEMA_16680), tal_2 (TEMA_28710).
Step 10: From the product of step 8: Sedoheptulose 1,7-bisphosphate => Sedoheptulose 7-phosphate. Reaction R01845. No gene is listed for this step.
Step 11: Sedoheptulose 7-phosphate + D-Glyceraldehyde 3-phosphate <=> D-Ribose 5-phosphate + D-Xylulose 5-phosphate (R01641, EC 2.2.1.1). Catalysed by transketolase: aptB_1, aptA_1, aptA_2, aptB_2, aptA_3, aptB_3.
Step 12: D-Ribose 5-phosphate <=> D-Ribulose 5-phosphate (R01056, EC 5.3.1.6). Catalysed by ribose 5-phosphate isomerase B: ywlF (TEMA_31900).
Step 13: From the product of step 11: D-Xylulose 5-phosphate => D-Ribulose 5-phosphate. D-Ribulose 5-phosphate <=> D-Xylulose 5-phosphate (R01529, EC 5.1.3.1). Catalysed by ribulose-phosphate 3-epimerase: rpe (TEMA_19110).
Step 14: D-Ribulose 5-phosphate => D-Ribulose 1,5-bisphosphate. Reaction R01523. No gene is listed for this step.

[Further reactions]
* Pyruvate => Phosphoenolpyruvate. ATP + Pyruvate + Orthophosphate <=> AMP + Phosphoenolpyruvate + Diphosphate (R00206, EC 2.7.9.1). Catalysed by pyruvate, orthophosphate dikinase: ppdK (TEMA_21640).
